Escherichia coli ECONIH5
========================

Carbohydrate-active enzymes of this genome, by CAZy family (locus or protein name [GenBank protein]).
Taxonomy ID: 562
Lineage: cellular organisms; Bacteria; Pseudomonadati; Pseudomonadota; Gammaproteobacteria; Enterobacterales; Enterobacteriaceae; Escherichia
Glycoside Hydrolases (GH) in 62 proteins; GlycosylTransferases (GT) in 44 proteins; Carbohydrate Esterases (CE) in 5 proteins; Carbohydrate-Binding Modules (CBM) in 11 proteins

GH1
  C2U48_14380 [AUV31797.1]
  C2U48_19395 [AUV32678.1]
  C2U48_20390 [AUV34189.1]
GH2
  C2U48_08355 (LacZ) [AUV30783.1]
  C2U48_18185 [AUV32473.1]
  C2U48_26810 [AUV33968.1]
GH3
  C2U48_23800 [AUV33452.1]
  C2U48_03370 [AUV29905.1]
GH4
  C2U48_11990 [AUV31384.1]
  C2U48_14585 [AUV31833.1]
  C2U48_26155 [AUV33850.1]
GH8
  C2U48_15665 [AUV32024.1]
GH13
  C2U48_15390 [AUV31978.1]
  C2U48_11225 (TreC) [AUV31248.1]
  C2U48_01715 (fragment) [AUV29619.1]
  C2U48_24995 [AUV33654.1]
GH23
  C2U48_19060 [AUV32618.1]
  C2U48_21290 [AUV32997.1]
  C2U48_02690 [AUV29787.1]
  C2U48_04145 [AUV30036.1]
  C2U48_10570 [AUV34111.1]
GH23+CBM50+CBM50
  C2U48_09390 [AUV30934.1]
GH24
  C2U48_04345 [AUV30070.1]
  C2U48_21740 [AUV33085.1]
  C2U48_13215 [AUV31597.1]
  C2U48_05665 [AUV34072.1]
GH25
  C2U48_24025 [AUV33487.1]
GH31
  C2U48_14760 [AUV31862.1]
  C2U48_13520 [AUV31654.1]
GH32
  C2U48_29230 [AUV34601.1]
GH37
  C2U48_15735 (TreF) [AUV32037.1]
  C2U48_02670 (TreA) [AUV29783.1]
GH38
  C2U48_06440 [AUV30439.1]
  C2U48_25380 (fragment) [AUV33719.1]
GH51
  C2U48_27950 [AUV34398.1]
GH63
  C2U48_18165 [AUV32469.1]
GH65
  C2U48_01680 [AUV29613.1]
GH73
  C2U48_03500 (FlgJ) [AUV29931.1]
GH77
  C2U48_16340 [AUV32142.1]
GH102
  C2U48_19860 [AUV32755.1]
GH103
  C2U48_20465 [AUV32868.1]
  C2U48_28280 [AUV34455.1]
GH104
  C2U48_03080 [AUV29855.1]
  C2U48_05135 [AUV30211.1]
GH108
  C2U48_02330 [AUV29725.1]
GH127
  C2U48_15315 [AUV31963.1]
GH186
  C2U48_03665 (MdoG) [AUV34047.1]
  C2U48_01150 (MdoD) [AUV29522.1]
GHnc
  C2U48_15395 [AUV31979.1]
  C2U48_19645 [AUV32719.1]
  C2U48_27845 [AUV34382.1]
  C2U48_32265 [AUV35158.1]
  C2U48_28415 [AUV34475.1]
  C2U48_29450 [AUV34647.1]
  C2U48_27335 [AUV34292.1]
  C2U48_03420 [AUV29915.1]
GT2
  C2U48_23130 [AUV33328.1]
  C2U48_24255 [AUV33530.1]
  C2U48_08270 [AUV30768.1]
  C2U48_03660 [AUV29962.1]
  C2U48_03815 (PgaC) [AUV29985.1]
  C2U48_15080 [AUV31922.1]
  C2U48_15045 [AUV31915.1]
  C2U48_24335 [AUV33546.1]
  C2U48_15655 (BcsA) [AUV32022.1]
  C2U48_24235 [AUV33526.1]
GT4
  C2U48_15015 [AUV31909.1]
  C2U48_24355 [AUV33550.1]
  C2U48_24350 [AUV33549.1]
  C2U48_24345 [AUV33548.1]
  C2U48_24280 (WcaI) [AUV33535.1]
  C2U48_24310 (WcaL) [AUV33541.1]
GT5
  C2U48_16245 [AUV32126.1]
  C2U48_32035 [AUV35117.1]
GT8
  C2U48_15040 [AUV31914.1]
  C2U48_15025 [AUV31911.1]
  C2U48_15030 [AUV31912.1]
GT9
  C2U48_15055 [AUV31917.1]
  C2U48_15010 [AUV31908.1]
  C2U48_15060 [AUV31918.1]
GT19
  C2U48_09540 [AUV30956.1]
GT26
  C2U48_13965 [AUV31727.1]
GT28
  C2U48_10030 (MurG) [AUV31049.1]
GT30
  C2U48_15005 [AUV31907.1]
GT35
  C2U48_16250 [AUV32127.1]
  C2U48_16335 [AUV32141.1]
  C2U48_32040 [AUV35118.1]
GT51
  C2U48_16470 [AUV32166.1]
  C2U48_21490 [AUV33036.1]
  C2U48_09715 (MrcB) [AUV30989.1]
  C2U48_17465 [AUV32345.1]
GT56
  C2U48_13975 [AUV31729.1]
GT83
  C2U48_23115 [AUV33325.1]
GT107+GT107
  C2U48_18335 [AUV32495.1]
GT119
  C2U48_06940 [AUV30523.1]
  C2U48_10035 [AUV31050.1]
GT120
  C2U48_13970 [AUV31728.1]
GT121
  C2U48_15050 [AUV31916.1]
GT122
  C2U48_24340 [AUV33547.1]
GTnc
  C2U48_24245 (WcaC) [AUV33528.1]
CE4+GH153
  C2U48_03810 (PgaB) [AUV29984.1]
CE8
  C2U48_06220 [AUV30403.1]
CE9
  C2U48_17850 (NagA) [AUV32415.1]
  C2U48_06735 [AUV30490.1]
CE11
  C2U48_10000 (LpxC) [AUV31043.1]
CBM5+CBM5+CBM5+CBM5+CBM5+GH18
  C2U48_16785 [AUV32227.1]
CBM34+GH13
  C2U48_08050 [AUV30729.1]
CBM48+GH13
  C2U48_16230 [AUV32123.1]
  C2U48_16235 [AUV32124.1]
  C2U48_32025 [AUV35115.1]
CBM50
  C2U48_20245 [AUV32829.1]
  C2U48_20645 [AUV32899.1]
  C2U48_19585 [AUV32715.1]
  C2U48_25370 [AUV33717.1]
CBM69
  C2U48_25425 [AUV33726.1]